Organism: Capsella rubella
Source: PlantRegMap
Method: promoter scan with the factor's binding motif, no further support

Genes with the motif in their promoter (209):
Carubv10000132m.g, Carubv10000159m.g, Carubv10000355m.g, Carubv10000821m.g, Carubv10000961m.g, Carubv10001247m.g, Carubv10001260m.g, Carubv10001332m.g, Carubv10001455m.g, Carubv10001518m.g, Carubv10001668m.g, Carubv10001725m.g, Carubv10001739m.g, Carubv10001791m.g, Carubv10002061m.g, Carubv10002152m.g, Carubv10002358m.g, Carubv10002504m.g, Carubv10002720m.g, Carubv10002916m.g, Carubv10002920m.g, Carubv10003119m.g, Carubv10003166m.g, Carubv10003269m.g, Carubv10003281m.g,
Carubv10003301m.g, Carubv10003344m.g, Carubv10003742m.g, Carubv10003778m.g, Carubv10003840m.g, Carubv10003918m.g, Carubv10004004m.g, Carubv10004056m.g, Carubv10004204m.g, Carubv10004285m.g, Carubv10004289m.g, Carubv10004423m.g, Carubv10004491m.g, Carubv10004643m.g, Carubv10004784m.g, Carubv10004787m.g, Carubv10004796m.g, Carubv10005213m.g, Carubv10005303m.g, Carubv10005401m.g, Carubv10005528m.g, Carubv10005542m.g, Carubv10005566m.g, Carubv10006091m.g, Carubv10006238m.g,
Carubv10006251m.g, Carubv10006468m.g, Carubv10006540m.g, Carubv10006624m.g, Carubv10006629m.g, Carubv10006821m.g, Carubv10006922m.g, Carubv10006986m.g, Carubv10007221m.g, Carubv10007254m.g, Carubv10007266m.g, Carubv10007493m.g, Carubv10007631m.g, Carubv10007791m.g, Carubv10008019m.g, Carubv10008411m.g, Carubv10008426m.g, Carubv10008483m.g, Carubv10008616m.g, Carubv10008689m.g, Carubv10008710m.g, Carubv10008806m.g, Carubv10008919m.g, Carubv10009290m.g, Carubv10009570m.g,
Carubv10009580m.g, Carubv10009700m.g, Carubv10009723m.g, Carubv10009849m.g, Carubv10010170m.g, Carubv10010200m.g, Carubv10010219m.g, Carubv10010260m.g, Carubv10010366m.g, Carubv10010384m.g, Carubv10010530m.g, Carubv10010589m.g, Carubv10010714m.g, Carubv10010719m.g, Carubv10011015m.g, Carubv10011050m.g, Carubv10011136m.g, Carubv10011154m.g, Carubv10011240m.g, Carubv10011430m.g, Carubv10011544m.g, Carubv10011554m.g, Carubv10011683m.g, Carubv10011716m.g, Carubv10011720m.g,
Carubv10012057m.g, Carubv10012238m.g, Carubv10012292m.g, Carubv10012411m.g, Carubv10012501m.g, Carubv10012845m.g, Carubv10012853m.g, Carubv10013266m.g, Carubv10013478m.g, Carubv10013497m.g, Carubv10013671m.g, Carubv10013723m.g, Carubv10013780m.g, Carubv10014147m.g, Carubv10014327m.g, Carubv10014592m.g, Carubv10014619m.g, Carubv10014646m.g, Carubv10014728m.g, Carubv10014780m.g, Carubv10014941m.g, Carubv10015044m.g, Carubv10015150m.g, Carubv10015283m.g, Carubv10015936m.g,
Carubv10016004m.g, Carubv10016404m.g, Carubv10016606m.g, Carubv10016713m.g, Carubv10016878m.g, Carubv10017028m.g, Carubv10017069m.g, Carubv10017120m.g, Carubv10017317m.g, Carubv10017765m.g, Carubv10017786m.g, Carubv10017848m.g, Carubv10018024m.g, Carubv10018345m.g, Carubv10018407m.g, Carubv10018539m.g, Carubv10018690m.g, Carubv10019186m.g, Carubv10019253m.g, Carubv10019273m.g, Carubv10019312m.g, Carubv10019349m.g, Carubv10019387m.g, Carubv10019589m.g, Carubv10019712m.g,
Carubv10019886m.g, Carubv10019985m.g, Carubv10020182m.g, Carubv10020208m.g, Carubv10020512m.g, Carubv10020914m.g, Carubv10020988m.g, Carubv10021003m.g, Carubv10021385m.g, Carubv10021861m.g, Carubv10021870m.g, Carubv10021937m.g, Carubv10022339m.g, Carubv10022506m.g, Carubv10022526m.g, Carubv10022642m.g, Carubv10023139m.g, Carubv10023260m.g, Carubv10023512m.g, Carubv10023557m.g, Carubv10023926m.g, Carubv10024080m.g, Carubv10024083m.g, Carubv10024173m.g, Carubv10024199m.g,
Carubv10024447m.g, Carubv10024466m.g, Carubv10024627m.g, Carubv10024663m.g, Carubv10024736m.g, Carubv10024993m.g, Carubv10025058m.g, Carubv10025092m.g, Carubv10025160m.g, Carubv10025360m.g, Carubv10025503m.g, Carubv10025647m.g, Carubv10025730m.g, Carubv10025910m.g, Carubv10026178m.g, Carubv10026368m.g, Carubv10026398m.g, Carubv10026441m.g, Carubv10026524m.g, Carubv10026604m.g, Carubv10026703m.g, Carubv10026727m.g, Carubv10026792m.g, Carubv10026864m.g, Carubv10027272m.g,
Carubv10027467m.g, Carubv10027470m.g, Carubv10027768m.g, Carubv10027849m.g, Carubv10027855m.g, Carubv10027894m.g, Carubv10028033m.g, Carubv10028148m.g, Carubv10028452m.g

Regulon: Carubv10023682m.g targets
